Organism: Mucilaginibacter mali. Proteins placed by automatic annotation (unreviewed entries).

Member: tRNA-guanosine(34) preQ1 transglycosylase (EC 2.4.2.29). Genes: tgt (HQ865_12495, A0A7D4ULY7)
  7-aminomethyl-7-carbaguanine + guanosine(34) in tRNA = 7-aminomethyl-7-carbaguanosine(34) in tRNA + guanine [RHEA:24104]
Member: S-adenosylmethionine:tRNA ribosyltransferase-isomerase (EC 2.4.99.17). Genes: queA (HQ865_16120, A0A7D4TYB1)
  7-aminomethyl-7-carbaguanosine(34) in tRNA + S-adenosyl-L-methionine = epoxyqueuosine(34) in tRNA + adenine + L-methionine + 2 H(+) [RHEA:32155]
Member: epoxyqueuosine reductase (EC 1.17.99.6). Genes: queG (HQ865_07560, A0A7D4TLW3)
  epoxyqueuosine(34) in tRNA + AH2 = queuosine(34) in tRNA + A + H2O [RHEA:32159]

Pathway: tRNA-queuosine biosynthesis (trna modification) in Mucilaginibacter mali.
